Pathway: Biosynthesis of siderophore group nonribosomal peptides - Aspergillus clavatus
KEGG pathway act01053
Organism: Aspergillus clavatus (Eukaryotes > Fungi > Ascomycetes > Eurotiomycetes)
Derived from the reference map by orthology, which does not show that the pathway is active here.
Class: Metabolism > Metabolism of terpenoids and polyketides

## Reactions
* Isochorismate => Salicylate. Isochorismate <=> Salicylate + Pyruvate (R06602, EC 4.2.99.21). Catalysed by salicylate synthetase: ACLA_062890.
